Organism: Chenopodium quinoa
Source: MapMan bin assignment (PLAZA 5.0)

Genes assigned to this bin (27):
- AUR62001101
- AUR62013749
- AUR62019324
- AUR62023402
- AUR62024062
- AUR62024066
- AUR62029592
- AUR62029594
- AUR62029598
- AUR62031160
- AUR62031163
- AUR62031164
- AUR62031170
- AUR62032254
- AUR62036574
- AUR62036577
- AUR62036578
- AUR62038645
- AUR62041739
- LOC110684738 (phospholipase A(1) DAD1, chloroplastic-like)
- LOC110709113 (phospholipase A1-IIdelta-like)
- LOC110725046 (phospholipase A1-IIgamma-like)
- LOC110728135 (phospholipase A1-Igamma1, chloroplastic-like)
- LOC110730326 (phospholipase A1-Ibeta2, chloroplastic-like)
- LOC110732391 (phospholipase A1-Ibeta2, chloroplastic-like)
- LOC110734411 (phospholipase A1-Igamma2, chloroplastic-like)
- LOC110736244 (phospholipase A1-Igamma3, chloroplastic-like)

MapMan bin: Lipid metabolism > lipid degradation > phospholipase activities > phospholipase A1 activities > phospholipase A1 (PC-PLA1)
Identifier: 5.7.2.1.1
Parent bin: Lipid metabolism > lipid degradation > phospholipase activities > phospholipase A1 activities
